Organism: Massilia eburnea. Proteins placed by automatic annotation (unreviewed entries).

Sub-pathway: glycine from L-serine
Step 1 of 1: glycine hydroxymethyltransferase (EC 2.1.2.1). Genes: glyA (GM658_01815, A0A6L6QC16)
  (6R)-5,10-methylene-5,6,7,8-tetrahydrofolate + glycine + H2O = (6S)-5,6,7,8-tetrahydrofolate + L-serine [RHEA:15481]

Pathway: glycine biosynthesis (amino-acid biosynthesis) in Massilia eburnea.
